Pathway: DNA replication - Breoghania sp. L-A4
KEGG pathway brn03030
Organism: Breoghania sp. L-A4 (Prokaryotes > Bacteria > Alphaproteobacteria > Breoghania)
Genes are placed on KEGG's reference pathway by orthology. The organism may not use every step.
Class: Genetic Information Processing > Replication and repair

Genes
- D1F64_00525: DNA polymerase III subunit epsilon [K02342; EC 2.7.7.7]
- D1F64_10490: DNA polymerase III subunit alpha [K02337; EC 2.7.7.7]
- D1F64_01780: DNA polymerase III subunit gamma/tau [K02343; EC 2.7.7.7]
- D1F64_12125: DNA polymerase III subunit delta' [K02341; EC 2.7.7.7]
- D1F64_00450: DNA polymerase III subunit delta [K02340; EC 2.7.7.7]
- D1F64_11740: DNA polymerase III subunit chi [K02339; EC 2.7.7.7]
- D1F64_01505: DNA polymerase III subunit beta [K02338; EC 2.7.7.7]
- D1F64_12395: replicative DNA helicase [K02314; EC 5.6.2.3]
- D1F64_11385: single-stranded DNA-binding protein [K03111]
- D1F64_04850: ribonuclease HI [K03469; EC 3.1.26.4]
- D1F64_01155: DNA polymerase I [K02335; EC 2.7.7.7]
- ligA (D1F64_16470): NAD-dependent DNA ligase LigA [K01972; EC 6.5.1.2]
